Asthma - Phyllostomus discolor (pale spear-nosed bat)
KEGG pathway pdic05310
Organism: Phyllostomus discolor (pale spear-nosed bat) (Eukaryotes > Animals > Mammals > Chiroptera)
Derived from the reference map by orthology, which does not show that the pathway is active here.
Class: Human Diseases > Immune disease

Interactions and regulation (reference wiring, genes placed by orthology):
* Key: -> activation, -| inhibition, => induced expression, =| repressed expression, --- binding, -+- dissociation, ..> indirect effect, -/- lost interaction, ... state change.
* CD40LG -> CD40

Genes:
* TNF (114495334): tumor necrosis factor isoform X1 [K03156]
* CD40 (114506775): tumor necrosis factor receptor superfamily member 5 isoform X2 [K03160]
* CD40LG (114505126): CD40 ligand [K03161]
* IL3 (114510347): interleukin-3 [K04736]
* IL5 (114510343): LOW QUALITY PROTEIN: interleukin-5 [K05428]
* IL4 (114510341): interleukin-4 [K05430]
* IL9 (114510338): interleukin-9 [K05432]
* IL13 (114510342): interleukin-13 [K05435]
* IL10 (114511966): interleukin-10 [K05443]
* 114493969: DLA class II histocompatibility antigen, DR-1 beta chain-like [K06752]
* 114493970: HLA class II histocompatibility antigen, DR alpha chain-like [K06752]
* 114494279: DLA class II histocompatibility antigen, DR-1 beta chain-like isoform X2 [K06752]
* 114494593: HLA class II histocompatibility antigen, DM beta chain isoform X2 [K06752]
* 114494745: SLA class II histocompatibility antigen, DQ haplotype D beta chain-like isoform X1 [K06752]
* 114494922: LOW QUALITY PROTEIN: HLA class II histocompatibility antigen, DO beta chain-like [K06752]
* 114494923: LOW QUALITY PROTEIN: HLA class II histocompatibility antigen, DP beta 1 chain-like [K06752]
* 114495405: HLA class II histocompatibility antigen, DQ alpha 2 chain-like [K06752]
* 114495557: HLA class II histocompatibility antigen, DR alpha chain-like [K06752]
* 114495689: HLA class II histocompatibility antigen, DM alpha chain isoform X1 [K06752]
* FCER1G (114489438): high affinity immunoglobulin epsilon receptor subunit gamma [K07983]
* FCER1A (114512037): high affinity immunoglobulin epsilon receptor subunit alpha [K08089]
* MS4A2 (114500879): high affinity immunoglobulin epsilon receptor subunit beta [K08090]
* EPX (118496632): eosinophil peroxidase isoform X1 [K10788; EC 1.11.1.7]
